Malonyl-CoA biosynthesis in Aliidiomarina soli

Class: Lipid metabolism. Proteins placed by automatic annotation (unreviewed entries).

Sub-pathway: malonyl-CoA from acetyl-CoA
Step 1 of 1: biotin carboxylase (EC 6.3.4.14). Genes: accC (CWE14_10805, A0A432WFZ5)
  N(6)-biotinyl-L-lysyl-[protein] + hydrogencarbonate + ATP = N(6)-carboxybiotinyl-L-lysyl-[protein] + ADP + phosphate + H(+) [RHEA:13501]
Step 1 of 1: acetyl-CoA carboxytransferase (EC 2.1.3.15). Genes: accA (CWE14_07870, A0A432WHA5), accD (CWE14_00210, A0A432WL97)
  N(6)-carboxybiotinyl-L-lysyl-[protein] + acetyl-CoA = N(6)-biotinyl-L-lysyl-[protein] + malonyl-CoA [RHEA:54728]
